AGORA2 Mobiluncus mulieris ATCC 35239: Glutamate metabolism
Organism: Mobiluncus mulieris ATCC 35239
5 reactions and 6 genes.
Reactions are grouped by the subsystem they have in other AGORA2 strains.

1. glutamate racemase, EC 5.1.1.3
   D-Glutamate <=> L-glutamate  (cytoplasm)
   Genes: HMPREF0580_RS08475

2. Glutamine Synthetase, EC 6.3.1.2
   ATP + L-glutamate + Ammonium => ADP + L-glutamine + H+ + phosphate  (cytoplasm)
   Genes: HMPREF0580_RS07675 or HMPREF0580_RS06690

3. glutaminase, EC 1.4.1.13, 1.4.7.1, 3.5.1.2, 3.5.1.38, 4.3.3.6, 6.3.4.2, 6.3.5.2, 6.3.5.4, 6.3.5.5
   L-glutamine + H2O => L-glutamate + Ammonium  (cytoplasm)
   Genes: HMPREF0580_RS02600

4. glutamate dehydrogenase (NAD), EC 1.4.1.4
   L-glutamate + H2O + NAD+ => 2-Oxoglutarate + H+ + NADH + Ammonium  (cytoplasm)
   Genes: HMPREF0580_RS11450

5. glutamate dehydrogenase (NADP), EC 1.4.1.4
   L-glutamate + H2O + NADP+ <=> 2-Oxoglutarate + H+ + NADPH + Ammonium  (cytoplasm)
   Genes: HMPREF0580_RS01980 or HMPREF0580_RS11450